# Teichoic acid biosynthesis - Halosimplex rubrum
KEGG pathway hrr00552
Organism: Halosimplex rubrum (Prokaryotes > Archaea > Methanobacteriota > Halosimplex)
Derived from the reference map by orthology, which does not show that the pathway is active here.
Class: Metabolism > Glycan biosynthesis and metabolism

## Reactions
  di-trans,poly-cis-Undecaprenyl diphosphate => di-trans,poly-cis-Undecaprenyl phosphate. di-trans,poly-cis-Undecaprenyl diphosphate + H2O <=> di-trans,poly-cis-Undecaprenyl phosphate + Orthophosphate (R05627, EC 3.6.1.27). Catalysed by undecaprenyl-diphosphatase: HZS55_05580.
